Phenylalanine, tyrosine and tryptophan biosynthesis - Methylobacterium terrae
KEGG pathway mtea00400
Organism: Methylobacterium terrae (Prokaryotes > Bacteria > Alphaproteobacteria > Methylobacterium)
Derived from the reference map by orthology, which does not show that the pathway is active here.
Class: Metabolism > Amino acid metabolism

## Tryptophan biosynthesis, chorismate => tryptophan (module M00023, complete in this genome)
Step 1: Chorismate => Anthranilate. Chorismate + Ammonia <=> Anthranilate + Pyruvate + H2O (R00985, EC 4.1.3.27). Catalysed by anthranilate synthase component I: trpE (DK419_12920); anthranilate synthase component II: DK419_14175. Alternatively: Chorismate + L-Glutamine <=> Anthranilate + Pyruvate + L-Glutamate (R00986, EC 4.1.3.27). Catalysed by anthranilate synthase component I: trpE; anthranilate synthase component II: DK419_14175.
Step 2: Anthranilate <=> N-(5-Phospho-D-ribosyl)anthranilate. N-(5-Phospho-D-ribosyl)anthranilate + Diphosphate <=> Anthranilate + 5-Phospho-alpha-D-ribose 1-diphosphate (R01073, EC 2.4.2.18). Catalysed by anthranilate phosphoribosyltransferase: trpD (DK419_14170).
Step 3: N-(5-Phospho-D-ribosyl)anthranilate <=> 1-(2-Carboxyphenylamino)-1-deoxy-D-ribulose 5-phosphate (R03509, EC 5.3.1.24). Catalysed by phosphoribosylanthranilate isomerase: DK419_16115.
Step 4: 1-(2-Carboxyphenylamino)-1-deoxy-D-ribulose 5-phosphate <=> Indoleglycerol phosphate. 1-(2-Carboxyphenylamino)-1-deoxy-D-ribulose 5-phosphate <=> Indoleglycerol phosphate + CO2 + H2O (R03508, EC 4.1.1.48). Catalysed by indole-3-glycerol phosphate synthase: DK419_14165.
Step 5: Indoleglycerol phosphate <=> L-Tryptophan. L-Serine + Indoleglycerol phosphate <=> L-Tryptophan + D-Glyceraldehyde 3-phosphate + H2O (R02722, EC 4.2.1.20). Catalysed by tryptophan synthase alpha chain: DK419_27595; tryptophan synthase beta chain: trpB (DK419_16110).

## Shikimate pathway, phosphoenolpyruvate + erythrose-4P => chorismate (module M00022, partly present)
Step 1: Phosphoenolpyruvate + D-Erythrose 4-phosphate => 2-Dehydro-3-deoxy-D-arabino-heptonate 7-phosphate. Phosphoenolpyruvate + D-Erythrose 4-phosphate + H2O <=> 2-Dehydro-3-deoxy-D-arabino-heptonate 7-phosphate + Orthophosphate (R01826, EC 2.5.1.54). Catalysed by 3-deoxy-7-phosphoheptulonate synthase: DK419_14050.
Step 2: 2-Dehydro-3-deoxy-D-arabino-heptonate 7-phosphate => 3-Dehydroquinate. Reaction R03083. No gene is listed for this step.
Step 3: 3-Dehydroquinate <=> 3-Dehydroshikimate. 3-Dehydroquinate <=> 3-Dehydroshikimate + H2O (R03084, EC 4.2.1.10). Catalysed by 3-dehydroquinate dehydratase II: aroQ (DK419_01305).
Step 4: 3-Dehydroshikimate <=> Shikimate. Shikimate + NADP+ <=> 3-Dehydroshikimate + NADPH + H+ (R02413, EC 1.1.1.25). Catalysed by shikimate dehydrogenase: DK419_20495.
Step 5: Shikimate => Shikimate 3-phosphate. ATP + Shikimate <=> ADP + Shikimate 3-phosphate (R02412, EC 2.7.1.71). Catalysed by shikimate kinase: DK419_06395.
Step 6: Shikimate 3-phosphate <=> 5-O-(1-Carboxyvinyl)-3-phosphoshikimate. Phosphoenolpyruvate + Shikimate 3-phosphate <=> Orthophosphate + 5-O-(1-Carboxyvinyl)-3-phosphoshikimate (R03460, EC 2.5.1.19). Catalysed by 3-phosphoshikimate 1-carboxyvinyltransferase: aroA (DK419_14335).
Step 7: 5-O-(1-Carboxyvinyl)-3-phosphoshikimate => Chorismate. 5-O-(1-Carboxyvinyl)-3-phosphoshikimate <=> Chorismate + Orthophosphate (R01714, EC 4.2.3.5). Catalysed by chorismate synthase: DK419_23465.

## Further reactions
  Prephenate => Phenylpyruvate. Prephenate <=> Phenylpyruvate + H2O + CO2 (R01373, EC 4.2.1.51, 4.2.1.91). Catalysed by cyclohexadienyl dehydratase: DK419_13885, DK419_14760; prephenate dehydratase: DK419_12500.
  Phenylpyruvate <=> L-Phenylalanine. L-Phenylalanine + 2-Oxoglutarate <=> Phenylpyruvate + L-Glutamate (R00694, EC 2.6.1.1, 2.6.1.9). Catalysed by aspartate aminotransferase: DK419_27860; histidinol-phosphate aminotransferase: DK419_22205.
  Prephenate <=> 3-(4-Hydroxyphenyl)pyruvate. Prephenate + NAD+ <=> 3-(4-Hydroxyphenyl)pyruvate + CO2 + NADH + H+ (R01728, EC 1.3.1.12). Catalysed by cyclohexadieny/prephenate dehydrogenase: DK419_22200; prephenate dehydrogenase: DK419_17270.
  3-(4-Hydroxyphenyl)pyruvate <=> L-Tyrosine. L-Tyrosine + 2-Oxoglutarate <=> 3-(4-Hydroxyphenyl)pyruvate + L-Glutamate (R00734, EC 2.6.1.1, 2.6.1.9). Catalysed by aspartate aminotransferase: DK419_27860; histidinol-phosphate aminotransferase: DK419_22205.
  L-Arogenate => L-Tyrosine. L-Arogenate + NAD+ <=> L-Tyrosine + CO2 + NADH + H+ (R00732, EC 1.3.1.43). Catalysed by cyclohexadieny/prephenate dehydrogenase: DK419_22200.
  L-Arogenate => L-Phenylalanine. L-Arogenate <=> L-Phenylalanine + H2O + CO2 (R00691, EC 4.2.1.51, 4.2.1.91). Catalysed by cyclohexadienyl dehydratase: DK419_13885, DK419_14760; prephenate dehydratase: DK419_12500.
  3-Dehydroshikimate => 3,4-Dihydroxybenzoate. 3-Dehydroshikimate <=> 3,4-Dihydroxybenzoate + H2O (R01627, EC 4.2.1.118). Catalysed by 3-dehydroshikimate dehydratase: DK419_05540.
  Shikimate <=> 3-Dehydroshikimate. Shikimate + NAD+ <=> 3-Dehydroshikimate + NADH + H+ (R06847, EC 1.1.1.24). Catalysed by quinate/shikimate dehydrogenase (NAD+): DK419_05545, DK419_21185.
  Indoleglycerol phosphate <=> Indole. Indoleglycerol phosphate <=> Indole + D-Glyceraldehyde 3-phosphate (R02340, EC 4.2.1.20). Catalysed by tryptophan synthase alpha chain: DK419_27595; tryptophan synthase beta chain: trpB.
  Indole => L-Tryptophan. L-Serine + Indole <=> L-Tryptophan + H2O (R00674, EC 4.2.1.20). Catalysed by tryptophan synthase alpha chain: DK419_27595; tryptophan synthase beta chain: trpB.
  Quinate <=> 3-Dehydroquinate. Quinate + NAD+ <=> 3-Dehydroquinate + NADH + H+ (R01872, EC 1.1.1.24). Catalysed by quinate/shikimate dehydrogenase (NAD+): DK419_05545, DK419_21185.

## Modules complete in this genome
  Tryptophan biosynthesis, chorismate => tryptophan (M00023)
